L-leucine biosynthesis in Blastobotrys ciferrii

Class: Amino-acid biosynthesis. Proteins placed by automatic annotation (unreviewed entries).

Sub-pathway: L-leucine from 3-methyl-2-oxobutanoate
Step 2 of 4: 3-isopropylmalate dehydratase (EC 4.2.1.33). Genes: TRICI_001156 (A0A642VA35)
  (2R,3S)-3-isopropylmalate = (2S)-2-isopropylmalate [RHEA:32287]
Step 3 of 4: 3-isopropylmalate dehydrogenase (EC 1.1.1.85). Genes: TRICI_006120 (A0A642UKN3), TRICI_001255 (A0A642VAB2)
  (2R,3S)-3-isopropylmalate + NAD(+) = 4-methyl-2-oxopentanoate + CO2 + NADH [RHEA:32271]
